Citrate cycle (TCA cycle) - Daucus carota (carrot)
KEGG pathway dcr00020
Organism: Daucus carota (carrot) (Eukaryotes > Plants > Eudicots > Parsley family)
The steps and any description are KEGG's general ones. This genome's genes are matched to them by orthology.
Class: Metabolism > Carbohydrate metabolism

Citrate cycle, first carbon oxidation, oxaloacetate => 2-oxoglutarate (module M00010, complete in this genome):
Step 1: Oxaloacetate + Acetyl-CoA <=> Citrate. Citrate + CoA <=> Acetyl-CoA + H2O + Oxaloacetate (R00351, EC 2.3.3.1). Catalysed by citrate synthase: 108203007, 108214738.
Step 2: Citrate <=> Isocitrate. Citrate <=> cis-Aconitate + H2O (R01325, EC 4.2.1.3). Catalysed by aconitate hydratase: 108222720, 108226901. Then: Isocitrate <=> cis-Aconitate + H2O (R01900, EC 4.2.1.3). Catalysed by aconitate hydratase: 108222720, 108226901. Alternatively: Citrate <=> Isocitrate (R01324, EC 4.2.1.3). Catalysed by aconitate hydratase: 108222720, 108226901.
Step 3: Isocitrate => 2-Oxoglutarate. Isocitrate + NADP+ <=> Oxalosuccinate + NADPH + H+ (R01899, EC 1.1.1.42). Catalysed by isocitrate dehydrogenase: 108205497, 108219100, 108224284. Then: Oxalosuccinate <=> 2-Oxoglutarate + CO2 (R00268, EC 1.1.1.42). Catalysed by isocitrate dehydrogenase: 108205497, 108219100, 108224284. Alternatively: Isocitrate + NADP+ <=> 2-Oxoglutarate + CO2 + NADPH + H+ (R00267, EC 1.1.1.42). Catalysed by isocitrate dehydrogenase: 108205497, 108219100, 108224284. Alternatively: Isocitrate + NAD+ <=> 2-Oxoglutarate + CO2 + NADH + H+ (R00709, EC 1.1.1.41). Catalysed by isocitrate dehydrogenase (NAD+): 108199989, 108205887, 108210795, 108219271, 108228086.

Pyruvate oxidation, pyruvate => acetyl-CoA (module M00307, complete in this genome):
Step 1: Pyruvate + Thiamin diphosphate => 2-(alpha-Hydroxyethyl)thiamine diphosphate. Pyruvate + Thiamin diphosphate <=> 2-(alpha-Hydroxyethyl)thiamine diphosphate + CO2 (R00014, EC 1.2.4.1). Catalysed by pyruvate dehydrogenase E1 component subunit alpha: 108199767, 108204998, 108206569, 108222665; pyruvate dehydrogenase E1 component subunit beta: 108196793, 108205109, 108210073.
Step 2: 2-(alpha-Hydroxyethyl)thiamine diphosphate + Enzyme N6-(lipoyl)lysine <=> [Dihydrolipoyllysine-residue acetyltransferase] S-acetyldihydrolipoyllysine + Thiamin diphosphate (R03270, EC 1.2.4.1). Catalysed by pyruvate dehydrogenase E1 component subunit alpha: 108199767, 108204998, 108206569, 108222665; pyruvate dehydrogenase E1 component subunit beta: 108196793, 108205109, 108210073.
Step 3: [Dihydrolipoyllysine-residue acetyltransferase] S-acetyldihydrolipoyllysine <=> Acetyl-CoA + Enzyme N6-(dihydrolipoyl)lysine. Acetyl-CoA + Enzyme N6-(dihydrolipoyl)lysine <=> CoA + [Dihydrolipoyllysine-residue acetyltransferase] S-acetyldihydrolipoyllysine (R02569, EC 2.3.1.12). Catalysed by pyruvate dehydrogenase E2 component (dihydrolipoyllysine-residue acetyltransferase): 108196737, 108196787, 108209811, 108210053, 108219512.
  Alternative to steps 1-3: Pyruvate => Acetyl-CoA. Pyruvate + CoA + NAD+ <=> Acetyl-CoA + CO2 + NADH + H+ (R00209, EC 1.2.1.104). Catalysed by pyruvate dehydrogenase E1 component subunit alpha: 108199767, 108204998, 108206569, 108222665; pyruvate dehydrogenase E1 component subunit beta: 108196793, 108205109, 108210073; dihydrolipoyl dehydrogenase: 108196399, 108199809, 108202449, 108205046; pyruvate dehydrogenase E2 component (dihydrolipoyllysine-residue acetyltransferase): 108196737, 108196787, 108209811, 108210053, 108219512.
Step 4: Enzyme N6-(dihydrolipoyl)lysine <=> Enzyme N6-(lipoyl)lysine. Enzyme N6-(dihydrolipoyl)lysine + NAD+ <=> Enzyme N6-(lipoyl)lysine + NADH + H+ (R07618, EC 1.8.1.4). Catalysed by dihydrolipoyl dehydrogenase: 108196399, 108199809, 108202449, 108205046.

Citrate cycle (TCA cycle, Krebs cycle) (module M00009, partly present):
Step 1: Acetyl-CoA + Oxaloacetate <=> Citrate. Reaction R00351 (108203007, 108214738), as in step 1 of module M00010.
Step 2: Citrate <=> Isocitrate. Reaction R01325 (108222720, 108226901), as in step 2 of module M00010. Then: Reaction R01900 (108222720, 108226901), as in step 2 of module M00010. Alternatively: Reaction R01324 (108222720, 108226901), as in step 2 of module M00010.
Step 3: Isocitrate => 2-Oxoglutarate. Reaction R01899 (108205497, 108219100, 108224284), as in step 3 of module M00010. Then: Reaction R00268 (108205497, 108219100, 108224284), as in step 3 of module M00010. Alternatively: Reaction R00267 (108205497, 108219100, 108224284), as in step 3 of module M00010. Alternatively: Reaction R00709 (108199989, 108205887, 108210795, 108219271, 108228086), as in step 3 of module M00010.
Step 4: 2-Oxoglutarate + Enzyme N6-(lipoyl)lysine => [Dihydrolipoyllysine-residue succinyltransferase] S-succinyldihydrolipoyllysine. 2-Oxoglutarate + Thiamin diphosphate <=> 3-Carboxy-1-hydroxypropyl-ThPP + CO2 (R00621, EC 1.2.4.2). Catalysed by 2-oxoglutarate dehydrogenase E1 component: 108218476, 108225647. Then: 3-Carboxy-1-hydroxypropyl-ThPP + Enzyme N6-(lipoyl)lysine <=> [Dihydrolipoyllysine-residue succinyltransferase] S-succinyldihydrolipoyllysine + Thiamin diphosphate (R03316, EC 1.2.4.2). Catalysed by 2-oxoglutarate dehydrogenase E1 component: 108218476, 108225647. Alternatively: 2-Oxoglutarate + Enzyme N6-(lipoyl)lysine <=> [Dihydrolipoyllysine-residue succinyltransferase] S-succinyldihydrolipoyllysine + CO2 (R01700, EC 1.2.4.2). Catalysed by 2-oxoglutarate dehydrogenase E1 component: 108218476, 108225647.
Step 5: [Dihydrolipoyllysine-residue succinyltransferase] S-succinyldihydrolipoyllysine <=> Succinyl-CoA + Enzyme N6-(dihydrolipoyl)lysine. Succinyl-CoA + Enzyme N6-(dihydrolipoyl)lysine <=> CoA + [Dihydrolipoyllysine-residue succinyltransferase] S-succinyldihydrolipoyllysine (R02570, EC 2.3.1.61). Catalysed by 2-oxoglutarate dehydrogenase E2 component (dihydrolipoamide succinyltransferase): 108193782, 108196619, 108223950, 108224605.
Step 6: Enzyme N6-(dihydrolipoyl)lysine <=> Enzyme N6-(lipoyl)lysine. Reaction R07618 (108196399, 108199809, 108202449, 108205046), as in step 4 of module M00307.
Step 7: Succinyl-CoA <=> Succinate. GTP + Succinate + CoA <=> GDP + Orthophosphate + Succinyl-CoA (R00432, EC 6.2.1.4). Catalysed by succinyl-CoA synthetase alpha subunit: 108193197, 108199083, 108222940; succinyl-CoA synthetase beta subunit: 108223832. Alternatively: ITP + Succinate + CoA <=> IDP + Orthophosphate + Succinyl-CoA (R00727, EC 6.2.1.4). Catalysed by succinyl-CoA synthetase alpha subunit: 108193197, 108199083, 108222940; succinyl-CoA synthetase beta subunit: 108223832.
Step 8: Succinate <=> Fumarate. Quinone + Succinate <=> Hydroquinone + Fumarate (R02164, EC 1.3.5.1). Catalysed by succinate dehydrogenase (ubiquinone) flavoprotein subunit: 108223604, 108228123; succinate dehydrogenase (ubiquinone) iron-sulfur subunit: 108212602, 108213765, 108224240.
Step 9: Fumarate <=> (S)-Malate. (S)-Malate <=> Fumarate + H2O (R01082, EC 4.2.1.2). Catalysed by fumarate hydratase, class II: 108204633.
Step 10: (S)-Malate <=> Oxaloacetate. (S)-Malate + NAD+ <=> Oxaloacetate + NADH + H+ (R00342, EC 1.1.1.37). Catalysed by malate dehydrogenase: 108192605, 108193312, 108199904; malate dehydrogenase: 108192822, 108196463, 108210669, 108219659, 108223687, 108227345.

Further reactions:
  Acetyl-CoA + Oxaloacetate <=> Citrate. ATP + Citrate + CoA <=> ADP + Orthophosphate + Acetyl-CoA + Oxaloacetate (R00352, EC 2.3.3.8). Catalysed by ATP citrate (pro-S)-lyase: 108199733, 108201769, 108202943, 108212018.
  Oxaloacetate => Phosphoenolpyruvate. ATP + Oxaloacetate <=> ADP + Phosphoenolpyruvate + CO2 (R00341, EC 4.1.1.49). Catalysed by phosphoenolpyruvate carboxykinase (ATP): 108196227, 108215635.

Modules complete in this genome:
  Citrate cycle, first carbon oxidation, oxaloacetate => 2-oxoglutarate (M00010)
  Gluconeogenesis, oxaloacetate => fructose-6P (M00003)
  Pyruvate oxidation, pyruvate => acetyl-CoA (M00307)
